Propanoate metabolism in Streptomyces turgidiscabies Car8
Subsystem of EMBL GEMs Streptomyces turgidiscabies Car8, a genome-scale metabolic model of Streptomyces turgidiscabies Car8. It holds 3 reactions and 8 genes.
The model file names no subsystems; reactions are grouped by the subsystem or pathway that their identifiers have in BiGG, VMH, KEGG or MetaCyc, so a group may be only a fragment of its pathway.

1. Acetyl-CoA synthase (propionate) (ACS2), EC 6.2.1.17
   ATP + Coenzyme A + Propionate (n-C3:0) -> AMP + Propanoyl-CoA + Diphosphate  (cytosol)
   Genes: PV735_RS01650 or PV735_RS00055 or acs

2. Propionyl-CoA carboxylase (PPCOAC), EC 6.4.1.3
   ATP + Bicarbonate + Propanoyl-CoA -> ADP + H+ + (S)-Methylmalonyl-CoA + Phosphate  (cytosol)
   Genes: (PV735_RS25870 and PV735_RS10205) or (PV735_RS10200 and PV735_RS10205) or (PV735_RS10200 and PV735_RS35355)

3. (S)-Methylmalonate semialdehyde:NAD+ oxidoreductase (CoA-propanoylating) (MMTSAO), EC 1.2.1.27
   Coenzyme A + Nicotinamide adenine dinucleotide + (S)-Methylmalonate semialdehyde -> CO2 + Nicotinamide adenine dinucleotide - reduced + Propanoyl-CoA  (cytosol)
   Genes: mmsA